Purine salvage in Aquisalimonas 2447

Genome GCF_012044895.1 (Gammaproteobacteria); 3 of 5 orthologous groups present.

- XapA, Purine nucleoside phosphorylase (COG0005; EC 2.4.2.1): KU884_RS09365 (WP_167782395.1, 245 aa)
  (1) a purine D-ribonucleoside + phosphate = a purine nucleobase + alpha-D-ribose 1-phosphate. (2) a purine 2'-deoxy-D-ribonucleoside + phosphate = a purine nucleobase + 2-deoxy-alpha-D-ribose 1-phosphate
- Apt, Adenine/guanine phosphoribosyltransferases (COG0503; EC 2.4.2.7): KU884_RS01660 (WP_167780991.1, 184 aa)
  AMP + diphosphate = 5-phospho-alpha-D-ribose 1-diphosphate + adenine
- HptA, Hypoxanthine-guanine phosphoribosyltransferase (COG0634; EC 2.4.2.8): KU884_RS09360 (WP_167782394.1, 183 aa)
  IMP + diphosphate = hypoxanthine + 5-phospho-alpha-D-ribose 1-diphosphate
Not found in this genome: DeoD (COG0813), Hpt1 (COG2236)
